Protein biosynthesis > ribosome biogenesis > rRNA biosynthesis > post-transcriptional rRNA modification > methylation > C/D small nucleolar ribonucleoprotein (snoRNP) rRNA methylation complex > component Snu13
Arabidopsis thaliana, MapMan bin assignment (MapMan store resource 532)

Identifier: 17.1.1.2.1.5.4
Parent bin: Protein biosynthesis > ribosome biogenesis > rRNA biosynthesis > post-transcriptional rRNA modification > methylation > C/D small nucleolar ribonucleoprotein (snoRNP) rRNA methylation complex

Genes assigned to this bin (3):
- AT4G12600 (Ribosomal protein L7Ae/L30e/S12e/Gadd45 family protein)
- AT4G22380 (Ribosomal protein L7Ae/L30e/S12e/Gadd45 family protein)
- AT5G20160 (Ribosomal protein L7Ae/L30e/S12e/Gadd45 family protein)
